2-deoxy-D-ribose 1-phosphate degradation in Melittangium boletus DSM 14713

Class: Carbohydrate degradation. Proteins placed by automatic annotation (unreviewed entries).

Sub-pathway: D-glyceraldehyde 3-phosphate and acetaldehyde from 2-deoxy-alpha-D-ribose 1-phosphate
Step 2 of 2: deoxyribose-phosphate aldolase (EC 4.1.2.4). Genes: deoC (MEBOL_001371, A0A250IAE1)
  2-deoxy-D-ribose 5-phosphate = D-glyceraldehyde 3-phosphate + acetaldehyde [RHEA:12821]
